Organism: Methylophaga nitratireducenticrescens. Proteins placed by automatic annotation (unreviewed entries).

Sub-pathway: chorismate from D-erythrose 4-phosphate and phosphoenolpyruvate
Step 1 of 7: 3-deoxy-7-phosphoheptulonate synthase (EC 2.5.1.54). Genes: Q7A_2656 (I1XM25)
  D-erythrose 4-phosphate + phosphoenolpyruvate + H2O = 7-phospho-2-dehydro-3-deoxy-D-arabino-heptonate + phosphate [RHEA:14717]
Step 2 of 7: 3-dehydroquinate synthase (EC 4.2.3.4). Genes: aroB (Q7A_56, I1XEU8)
  7-phospho-2-dehydro-3-deoxy-D-arabino-heptonate = 3-dehydroquinate + phosphate [RHEA:21968]
Step 3 of 7: 3-dehydroquinate dehydratase (EC 4.2.1.10). Genes: aroQ (Q7A_126, I1XF16)
  3-dehydroquinate = 3-dehydroshikimate + H2O [RHEA:21096]
Step 4 of 7: shikimate dehydrogenase (NADP(+)) (EC 1.1.1.25). Genes: aroE (Q7A_2904, I1XMR2)
  shikimate + NADP(+) = 3-dehydroshikimate + NADPH + H(+) [RHEA:17737]
Step 5 of 7: shikimate kinase (EC 2.7.1.71). Genes: aroK (Q7A_57, I1XEU9)
  shikimate + ATP = 3-phosphoshikimate + ADP + H(+) [RHEA:13121]
Step 6 of 7: 3-phosphoshikimate 1-carboxyvinyltransferase (EC 2.5.1.19). Genes: aroA (Q7A_1332, I1XIE5)
  3-phosphoshikimate + phosphoenolpyruvate = 5-O-(1-carboxyvinyl)-3-phosphoshikimate + phosphate [RHEA:21256]
Step 7 of 7: chorismate synthase (EC 4.2.3.5). Genes: aroC (Q7A_2525, I1XLQ5)
  5-O-(1-carboxyvinyl)-3-phosphoshikimate = chorismate + phosphate [RHEA:21020]

Pathway: chorismate biosynthesis (metabolic intermediate biosynthesis) in Methylophaga nitratireducenticrescens.
